UMP biosynthesis via de novo pathway in Sphingomonas rubra

Class: Pyrimidine metabolism. Proteins placed by automatic annotation (unreviewed entries).

Sub-pathway: (S)-dihydroorotate from bicarbonate
Step 1 of 3: carbamoyl-phosphate synthase (glutamine-hydrolyzing) (EC 6.3.5.5); glutaminase (EC 3.5.1.2). Genes: carA (SAMN04488241_104218, A0A1I5RYN1)
  hydrogencarbonate + L-glutamine + 2 ATP + H2O = carbamoyl phosphate + L-glutamate + 2 ADP + phosphate + 2 H(+) [RHEA:18633]
  L-glutamine + H2O = L-glutamate + NH4(+) [RHEA:15889]
Step 1 of 3: carbamoyl-phosphate synthase (glutamine-hydrolyzing) (EC 6.3.5.5); carbamoyl-phosphate synthase (ammonia) (EC 6.3.4.16). Genes: carB (SAMN04488241_104220, A0A1I5RYK9)
  hydrogencarbonate + L-glutamine + 2 ATP + H2O = carbamoyl phosphate + L-glutamate + 2 ADP + phosphate + 2 H(+) [RHEA:18633]
  hydrogencarbonate + NH4(+) + 2 ATP = carbamoyl phosphate + 2 ADP + phosphate + 2 H(+) [RHEA:18029]
Step 2 of 3: aspartate carbamoyltransferase (EC 2.1.3.2). Genes: pyrB (SAMN04488241_102300, A0A1I5QUQ6)
  carbamoyl phosphate + L-aspartate = N-carbamoyl-L-aspartate + phosphate + H(+) [RHEA:20013]
Step 3 of 3: dihydroorotase (EC 3.5.2.3). Genes: pyrC (SAMN04488241_10920, A0A1I5TSF3)
  (S)-dihydroorotate + H2O = N-carbamoyl-L-aspartate + H(+) [RHEA:24296]

Sub-pathway: orotate from (S)-dihydroorotate (quinone route)
Step 1 of 1: dihydroorotate dehydrogenase (quinone) (EC 1.3.5.2). Genes: SAMN04488241_10639 (A0A1I5SPH5)
  (S)-dihydroorotate + a quinone = orotate + a quinol [RHEA:30187]

Sub-pathway: UMP from orotate
Step 1 of 2: orotate phosphoribosyltransferase (EC 2.4.2.10). Genes: pyrE (SAMN04488241_10732, A0A1I5T426)
  orotidine 5'-phosphate + diphosphate = orotate + 5-phospho-alpha-D-ribose 1-diphosphate [RHEA:10380]
Step 2 of 2: orotidine-5'-phosphate decarboxylase (EC 4.1.1.23). Genes: pyrF (SAMN04488241_10498, A0A1I5RSR4)
  orotidine 5'-phosphate + H(+) = UMP + CO2 [RHEA:11596]
